A KEGG organism pathway
Organism: Deinococcus maricopensis (Prokaryotes > Bacteria > Deinococcota > Deinococcus)
Derived from the reference map by orthology, which does not show that the pathway is active here.

Interactions and regulation (reference wiring, genes placed by orthology):
  Key: -> activation, -| inhibition, => induced expression, =| repressed expression, --- binding, -+- dissociation, ..> indirect effect, -/- lost interaction, ... state change.
  Deima_0942 [iscS] -> Deima_0119 [TST]/Deima_0632 [TST]/Deima_2857 [TST]
  Deima_0068 [moaX] --- Deima_1043 [moeB]
  Deima_0068 [moaX] -> Deima_0068 [moaX]
  Deima_0942 [iscS] -> Deima_1043 [moeB]

Genes:
  Deima_0942: Cysteine desulfurase [K04487; EC 2.8.1.7]
  Deima_0119: Thiosulfate sulfurtransferase [K01011; EC 2.8.1.1, 2.8.1.2]
  Deima_0632: Thiosulfate sulfurtransferase [K01011; EC 2.8.1.1, 2.8.1.2]
  Deima_2857: 3-mercaptopyruvate sulfurtransferase [K01011; EC 2.8.1.1, 2.8.1.2]
  Deima_2658: tRNA-specific 2-thiouridylase mnmA [K00566; EC 2.8.1.13]
  Deima_2796: molybdenum cofactor biosynthesis protein A [K03639; EC 4.1.99.22]
  Deima_0068: molybdopterin converting factor, subunit 1 [K21142; EC 2.8.1.12]
  Deima_1043: UBA/THIF-type NAD/FAD binding protein [K21029; EC 2.7.7.80]
  Deima_0564: molybdenum cofactor biosynthesis protein C [K03637; EC 4.6.1.17]
  Deima_2174: molybdenum cofactor synthesis domain protein [K03638; EC 2.7.7.75]
  Deima_2210: thiamine biosynthesis protein ThiS [K03154]

The pathway described above: Sulfur relay system - Deinococcus maricopensis
KEGG pathway dmr04122
Class: Genetic Information Processing > Folding, sorting and degradation
